O-Antigen nucleotide sugar biosynthesis - Nitrospira tepida
KEGG pathway nti00541
Organism: Nitrospira tepida (Prokaryotes > Bacteria > Nitrospirota > Nitrospira)
Projected from a reference pathway through KEGG orthologs, so not all of it need apply to this organism.
Class: Metabolism > Glycan biosynthesis and metabolism

dTDP-L-Rha biosynthesis, Glc-1P => dTDP-L-Rha (module M00793, complete in this genome):
Step 1: D-Glucose 1-phosphate => dTDP-glucose. dTTP + D-Glucose 1-phosphate <=> Diphosphate + dTDP-glucose (R02328, EC 2.7.7.24). Catalysed by glucose-1-phosphate thymidylyltransferase: DNFV4_03002, DNFV4_03120.
Step 2: dTDP-glucose => dTDP-4-oxo-6-deoxy-D-glucose. dTDP-glucose <=> dTDP-4-oxo-6-deoxy-D-glucose + H2O (R06513, EC 4.2.1.46). Catalysed by dTDP-glucose 4,6-dehydratase: DNFV4_02989, DNFV4_03009, DNFV4_03107.
Step 3: dTDP-4-oxo-6-deoxy-D-glucose <=> dTDP-4-dehydro-beta-L-rhamnose (R06514, EC 5.1.3.13). Catalysed by dTDP-4-dehydrorhamnose 3,5-epimerase: DNFV4_03973.
Step 4: dTDP-4-dehydro-beta-L-rhamnose => dTDP-L-rhamnose. dTDP-L-rhamnose + NADP+ <=> dTDP-4-dehydro-beta-L-rhamnose + NADPH + H+ (R02777, EC 1.1.1.133). Catalysed by dTDP-4-dehydrorhamnose reductase: DNFV4_03104, DNFV4_04636.

GDP-D-Rha4N biosynthesis, Fru-6P => GDP-D-Rha4N (module M01006, complete in this genome):
Step 1: D-Fructose 6-phosphate => D-Mannose 6-phosphate. D-Mannose 6-phosphate <=> D-Fructose 6-phosphate (R00772, EC 5.3.1.8). Catalysed by mannose-1-phosphate guanylyltransferase / mannose-6-phosphate isomerase: DNFV4_03083.
Step 2: D-Mannose 6-phosphate <=> D-Mannose 1-phosphate (R01818, EC 5.4.2.8). Catalysed by phosphomannomutase / phosphoglucomutase: DNFV4_03082.
Step 3: D-Mannose 1-phosphate <=> GDP-mannose. GTP + D-Mannose 1-phosphate <=> Diphosphate + GDP-mannose (R00885, EC 2.7.7.13). Catalysed by mannose-1-phosphate guanylyltransferase: DNFV4_01231, DNFV4_03494, DNFV4_00097; mannose-1-phosphate guanylyltransferase / mannose-6-phosphate isomerase: DNFV4_03083.
Step 4: GDP-mannose => GDP-4-dehydro-6-deoxy-D-mannose. GDP-mannose <=> GDP-4-dehydro-6-deoxy-D-mannose + H2O (R00888, EC 4.2.1.47). Catalysed by GDPmannose 4,6-dehydratase: DNFV4_03105.
Step 5: GDP-4-dehydro-6-deoxy-D-mannose => GDP-4-amino-4,6-dideoxy-alpha-D-mannose. GDP-4-amino-4,6-dideoxy-alpha-D-mannose + 2-Oxoglutarate <=> GDP-4-dehydro-6-deoxy-D-mannose + L-Glutamate (R10460, EC 2.6.1.102). Catalysed by perosamine synthetase: DNFV4_02701.

UDP-GalNAcA biosynthesis, UDP-GlcNAc => UDP-GalNAcA (module M01036, partly present):
Step 1: UDP-N-acetyl-alpha-D-glucosamine => UDP-N-acetyl-2-amino-2-deoxy-D-glucuronate. UDP-N-acetyl-alpha-D-glucosamine + 2 NAD+ + H2O <=> UDP-N-acetyl-2-amino-2-deoxy-D-glucuronate + 2 NADH + 2 H+ (R00421, EC 1.1.1.136). Catalysed by UDP-N-acetyl-D-glucosamine/UDP-N-acetyl-D-galactosamine dehydrogenase: DNFV4_02960.
Step 2: UDP-N-acetyl-2-amino-2-deoxy-D-glucuronate <=> UDP-N-acetyl-D-galactosaminuronic acid. Reaction R08706. No gene is listed for this step.
Step 3: From the substrate of step 1: UDP-N-acetyl-alpha-D-glucosamine => UDP-N-acetyl-D-galactosamine. Reaction R00418. No gene is listed for this step.
Step 4: UDP-N-acetyl-D-galactosamine => UDP-N-acetyl-D-galactosaminuronic acid. UDP-N-acetyl-D-galactosamine + 2 NAD+ + H2O <=> UDP-N-acetyl-D-galactosaminuronic acid + 2 NADH + 2 H+ (R06894, EC 1.1.1.-). Catalysed by UDP-N-acetyl-D-glucosamine/UDP-N-acetyl-D-galactosamine dehydrogenase: DNFV4_02960.

Further reactions:
* UDP-glucose => UDP-glucuronate. UDP-glucose + H2O + 2 NAD+ <=> UDP-glucuronate + 2 NADH + 2 H+ (R00286, EC 1.1.1.22). Catalysed by UDPglucose 6-dehydrogenase: DNFV4_03008, DNFV4_04134.
* D-Glucose 1-phosphate <=> CDP-glucose. CTP + D-Glucose 1-phosphate <=> Diphosphate + CDP-glucose (R00956, EC 2.7.7.33). Catalysed by glucose-1-phosphate cytidylyltransferase: DNFV4_03010.
* CDP-4-dehydro-6-deoxy-D-glucose => CDP-4-dehydro-3,6-dideoxy-D-glucose. CDP-4-dehydro-3,6-dideoxy-D-glucose + NAD+ + H2O <=> CDP-4-dehydro-6-deoxy-D-glucose + NADH + H+ (R03391, EC 1.17.1.1). Catalysed by CDP-4-dehydro-6-deoxyglucose reductase, E3: DNFV4_00994.
* CDP-4-dehydro-6-deoxy-D-glucose => CDP-4-dehydro-3,6-dideoxy-D-glucose. CDP-4-dehydro-3,6-dideoxy-D-glucose + NADP+ + H2O <=> CDP-4-dehydro-6-deoxy-D-glucose + NADPH + H+ (R03392, EC 1.17.1.1). Catalysed by CDP-4-dehydro-6-deoxyglucose reductase, E3: DNFV4_00994.
* UDP-2,3-diacetamido-2,3-dideoxy-alpha-D-glucuronate <=> UDP-2,3-diacetamido-2,3-dideoxy-alpha-D-mannuronate (R09600, EC 5.1.3.23). Catalysed by UDP-GlcNAc3NAcA epimerase: DNFV4_03091.
* GDP-4-dehydro-6-deoxy-D-mannose => GDP-L-fucose. GDP-L-fucose + NADP+ <=> GDP-4-dehydro-6-deoxy-D-mannose + NADPH + H+ (R05692, EC 1.1.1.271). Catalysed by GDP-L-fucose synthase: DNFV4_02999.
* UDP-N-acetyl-alpha-D-glucosamine <=> UDP-N-acetyl-D-mannosamine (R00420, EC 5.1.3.14). Catalysed by UDP-N-acetylglucosamine 2-epimerase (non-hydrolysing): DNFV4_02987.
* D-Glucose 1-phosphate <=> UDP-glucose. UTP + D-Glucose 1-phosphate <=> Diphosphate + UDP-glucose (R00289, EC 2.7.7.9). Catalysed by UTP--glucose-1-phosphate uridylyltransferase: DNFV4_03145.
* N-Acetyl-alpha-D-glucosamine 1-phosphate => UDP-N-acetyl-alpha-D-glucosamine. UTP + N-Acetyl-alpha-D-glucosamine 1-phosphate <=> Diphosphate + UDP-N-acetyl-alpha-D-glucosamine (R00416, EC 2.7.7.23). Catalysed by bifunctional UDP-N-acetylglucosamine pyrophosphorylase / glucosamine-1-phosphate N-acetyltransferase: DNFV4_03037.

Other genes on the map:
* DNFV4_03093: Nucleotide sugar epimerase [K01784; EC 5.1.3.2]
* DNFV4_03868: putative UDP-glucose 4-epimerase [K01784; EC 5.1.3.2]
* DNFV4_04163: putative 37.6 kDa protein in cld 5'region [K08679; EC 5.1.3.6]

Modules complete in this genome:
* CMP-KDO biosynthesis, ribulose-5P => CMP-KDO (M00063)
* dTDP-L-Rha biosynthesis, Glc-1P => dTDP-L-Rha (M00793)
* GDP-L-Fuc biosynthesis, GDP-Man => GDP-L-Fuc (M01016)
* GDP-D-Rha4N biosynthesis, Fru-6P => GDP-D-Rha4N (M01006)
